# Arachnia propionica F0230a

Carbohydrate-active enzymes of this genome, by CAZy family (locus or protein name [GenBank protein]).
Taxonomy ID: 767029
Lineage: cellular organisms; Bacteria; Bacillati; Actinomycetota; Actinomycetes; Propionibacteriales; Propionibacteriaceae; Arachnia; Arachnia propionica
Glycoside Hydrolases (GH) in 29 proteins; GlycosylTransferases (GT) in 32 proteins; Carbohydrate Esterases (CE) in 4 proteins; Carbohydrate-Binding Modules (CBM) in 5 proteins

GH2 (1): HMPREF9154_2797 (LacZ) [AFN47251.1]
GH3 (1): HMPREF9154_0660 [AFN45472.1]
GH4 (1): HMPREF9154_2149 [AFN45053.1]
GH13 (7): HMPREF9154_0842 [AFN45166.1]; HMPREF9154_0105 (TreY) [AFN45508.1]; HMPREF9154_0828 (AmS) [AFN46375.1]; HMPREF9154_1706 [AFN46772.1]; HMPREF9154_1504 [AFN47155.1]; HMPREF9154_0315 (MalL) [AFN47704.1]; HMPREF9154_2561 [AFN47748.1]
GH16 (1): HMPREF9154_3010 [AFN47003.1]
GH26 (1): HMPREF9154_1828 [AFN47546.1]
GH29 (2): HMPREF9154_0157 [AFN46778.1]; α-L-fucosidase (C02; HMPREF9154_0311) [AFN47394.1]
GH32 (3): HMPREF9154_2715 (SacC) [AFN45466.1]; HMPREF9154_2940 [AFN45796.1]; HMPREF9154_2934 [AFN47186.1]
GH35 (1): HMPREF9154_0802 [AFN45751.1]
GH36 (1): HMPREF9154_1443 [AFN45058.1]
GH65 (1): HMPREF9154_1864 [AFN46023.1]
GH76 (1): HMPREF9154_2609 [AFN45706.1]
GH77 (1): HMPREF9154_0969 (MalQ) [AFN44978.1]
GH81 (1): HMPREF9154_0640 [AFN44992.1]
GH184 (1): HMPREF9154_1172 [AFN46667.1]
GHnc (1): HMPREF9154_2252 [AFN46389.1]
GT1 (2): HMPREF9154_2100 [AFN45457.1]; HMPREF9154_0192 [AFN46087.1]
GT2 (11): HMPREF9154_2997 [AFN45124.1]; HMPREF9154_1472 [AFN45165.1]; HMPREF9154_3008 [AFN45352.1]; HMPREF9154_0642 [AFN46523.1]; HMPREF9154_2539 [AFN46785.1]; HMPREF9154_0166 [AFN46807.1]; HMPREF9154_0956 [AFN47037.1]; HMPREF9154_1586 [AFN47470.1]; HMPREF9154_0953 [AFN47508.1]; HMPREF9154_2723 [AFN47539.1]; HMPREF9154_2998 [AFN45513.1]
GT4 (10): HMPREF9154_3062 [AFN45138.1]; HMPREF9154_0193 [AFN45328.1]; HMPREF9154_1178 (GlgA) [AFN46128.1]; HMPREF9154_2961 [AFN46396.1]; HMPREF9154_2774 [AFN46949.1]; HMPREF9154_3077 [AFN47025.1]; HMPREF9154_0269 [AFN47215.1]; HMPREF9154_3073 [AFN45048.1]; HMPREF9154_1531 [AFN47316.1]; HMPREF9154_0194 [AFN47841.1]
GT28 (1): HMPREF9154_1920 (MurG) [AFN47615.1]
GT35 (1): HMPREF9154_1705 (GlgP) [AFN46931.1]
GT39 (1): HMPREF9154_0554 [AFN47026.1]
GT51 (2): HMPREF9154_3123 [AFN46149.1]; HMPREF9154_3081 [AFN47248.1]
GT119 (2): HMPREF9154_1921 (FtsW) [AFN46761.1]; HMPREF9154_2733 [AFN46460.1]
GTnc (2): HMPREF9154_2959 [AFN45012.1]; HMPREF9154_3006 [AFN46707.1]
CE4 (1): HMPREF9154_0677 [AFN46757.1]
CE9 (1): HMPREF9154_0746 (NagA) [AFN46918.1]
CE14 (2): HMPREF9154_0117 (MshB) [AFN46514.1]; HMPREF9154_0532 (McA) [AFN46973.1]
CBM48+GH13 (4): HMPREF9154_1704 (GlgX) [AFN46655.1]; HMPREF9154_0121 [AFN46701.1]; HMPREF9154_1708 [AFN45485.1]; HMPREF9154_0104 (TreZ) [AFN47307.1]
CBM50+CBM50 (1): HMPREF9154_0862 [AFN47105.1]